Organism: Glycine max
Source: MapMan bin assignment (MapMan store resource 533)

Importomer system (27):
glyma.01g093700, glyma.03g211100, glyma.10g118500, LOC100305756, LOC100527272, LOC100775500, LOC100776249, LOC100783914, LOC100784152, LOC100786361, LOC100788885, LOC100789878, LOC100791170, LOC100800681, LOC100803882, LOC100804178, LOC100804330, LOC100805809, LOC100805856, LOC100806291, LOC100810680, LOC100814145, LOC100816042, LOC100817902, LOC100820183,
LOC100820349, PEX14

MapMan bin: Protein translocation > peroxisome
Identifier: 23.4
Parent bin: Protein translocation
Child terms with annotated genes: Protein translocation > peroxisome > importomer translocation system (27)
